EMBL GEMs Hydrocarboniphaga daqingensis CGMCC 1 7049: Transport, Outer Membrane
Organism: Hydrocarboniphaga daqingensis CGMCC 1 7049
20 reactions and 16 genes.
The model file names no subsystems; reactions are grouped by the subsystem or pathway that their identifiers have in BiGG, VMH, KEGG or MetaCyc, so a group may be only a fragment of its pathway.

reaction | equation | compartment | EC | gene rule | PMID
3_4DHBZt2: 3,4DHBZt2 | 3,4-Dihydroxybenzoate [extracellular space] <=> 3,4-Dihydroxybenzoate [periplasm] | several | - | WP_072898326.1 | -
4HBZtex: 4-Hydroxybenzoate transport (extracellular) | 4-Hydroxybenzoate [extracellular space] <=> 4-Hydroxybenzoate [periplasm] | several | - | WP_072897170.1 or WP_072898965.1 | -
ASO4tex: Arsenate transporter (extracellular to periplasm) | Arsenate [extracellular space] <=> Arsenate [periplasm] | several | - | WP_072897170.1 or WP_072898965.1 | -
BZtex: Benzoate transport via diffusion (extracellular to periplasm) | Benzoate [extracellular space] <=> Benzoate [periplasm] | several | - | WP_072897170.1 or WP_072898965.1 | -
CHOLS_ex: CHOLS LPAREN ex RPAREN | Choline sulfate [extracellular space] <=> Choline sulfate [periplasm] | several | - | WP_072893639.1 | -
CRO4tex: Cromate transport via diffusion (extracellular to periplasm) | Chromate [extracellular space] <=> Chromate [periplasm] | several | - | WP_072897170.1 or WP_072898965.1 | -
DCYTtex: Deoxycytidine transport via diffusion (extracellular to periplasm) | Deoxycytidine [extracellular space] <=> Deoxycytidine [periplasm] | several | - | - | -
FEENTERtonex: Fe-enterobactin transport via ton system (extracellular) | Fe-enterobactin [extracellular space] + H+ [periplasm] => H+ [cytosol] + Fe-enterobactin [periplasm] | several | - | (WP_072896913.1 and WP_072899208.1 and WP_072899210.1 and WP_084083127.1) or (WP_072899208.1 and WP_072899210.1 and WP_084083127.1 and WP_084083213.1) | -
GUAtex: Guanine transport via diffusion (extracellular to periplasm) | Guanine [extracellular space] <=> Guanine [periplasm] | several | - | WP_072897170.1 or WP_072898965.1 | -
HPAtex: 4-hydroxyphenylacetate transport via diffusion (extracellular to periplasm) | 4-Hydroxyphenylacetate [extracellular space] <=> 4-Hydroxyphenylacetate [periplasm] | several | - | WP_072893830.1 | -
IBTtex: Isobutyrate transport via diffusion (extracellular to periplasm) | Isobutyrate [extracellular space] <=> Isobutyrate [periplasm] | several | - | WP_072897170.1 or WP_072898965.1 | -
INStex: Inosine transport via diffusion (extracellular to periplasm) | Inosine [extracellular space] <=> Inosine [periplasm] | several | - | - | -
K2L4Atex: KDO(2)-lipid IV A transport via vector (periplasm to extracellular) | KDO(2)-lipid IV(A) [periplasm] => KDO(2)-lipid IV(A) [extracellular space] | several | - | - | -
OXFOtex: Oxalate:Formate antiporter (extracellular to periplasm) | Oxalate [extracellular space] <=> Oxalate [periplasm] | several | - | WP_072897170.1 or WP_072898965.1 | -
SALCHS4FEtonex: Salmochelin S4 Fe III transport via ton system extracellular | H+ [periplasm] + Salmochelin-S4-Fe-III [extracellular space] => H+ [cytosol] + Salmochelin-S4-Fe-III [periplasm] | several | - | (WP_072896913.1 and WP_072899208.1 and WP_072899210.1 and WP_084083127.1) or (WP_072896913.1 and WP_072899208.1 and WP_072899210.1 and WP_084083232.1) or (WP_072899208.1 and WP_072899210.1 and WP_084083127.1 and WP_084083213.1) or (WP_072899208.1 and WP_072899210.1 and WP_084083213.1 and WP_084083232.1) | -
TOLtex: Toluene  outer membrane porin transport | Toluene [extracellular space] <=> Toluene [periplasm] | several | - | WP_072895147.1 or WP_072897170.1 or WP_072898965.1 | -
NOVBCNtex: Novobiocin transport via diffusion (extracellular to periplasm) | Novobiocin [extracellular space] <=> Novobiocin [periplasm] | several | - | none (spontaneous) | -
NOVBCNtpp: Novobiocin transport via TolC system | H+ [periplasm] + Novobiocin [periplasm] => H+ [cytosol] + Novobiocin [extracellular space] | several | - | (WP_072896551.1 and WP_072898234.1 and WP_084083298.1) or (WP_072896880.1 and WP_072898234.1 and WP_084083298.1) | -
RFAMPtex: Rifampin transport via diffusion (extracellular to periplasm) | Rifampin [extracellular space] <=> Rifampin [periplasm] | several | - | none (spontaneous) | -
RFAMPtpp: Rifampin transport via TolC system | H+ [periplasm] + Rifampin [periplasm] => H+ [cytosol] + Rifampin [extracellular space] | several | - | (WP_072896551.1 and WP_072898234.1 and WP_084083298.1) or (WP_072896880.1 and WP_072898234.1 and WP_084083298.1) | -